D-alanine biosynthesis in Salipaludibacillus keqinensis

Class: Amino-acid biosynthesis. Proteins placed by automatic annotation (unreviewed entries).

Sub-pathway: D-alanine from L-alanine
Step 1 of 1: alanine racemase (EC 5.1.1.1). Genes: alr (CR194_18160, A0A323TRV7)
  L-alanine = D-alanine [RHEA:20249]
